Mycolic acid biosynthesis in Occultella aeris

Class: Lipid metabolism. Proteins placed by automatic annotation (unreviewed entries).

Member: enoyl-[acyl-carrier-protein] reductase (NADH) (EC 1.3.1.9). Genes: inhA_1 (HALOF300_04641, A0A7M4DR49)
  a 2,3-saturated acyl-[ACP] + NAD(+) = a (2E)-enoyl-[ACP] + NADH + H(+) [RHEA:10240]
